Riboflavin metabolism in Tardiphaga robiniae Vaf 07
Subsystem of EMBL GEMs Tardiphaga robiniae Vaf 07, a genome-scale metabolic model of Tardiphaga robiniae Vaf 07. It holds 3 reactions and 3 genes.
The model file names no subsystems; reactions are grouped by the subsystem or pathway that their identifiers have in BiGG, VMH, KEGG or MetaCyc, so a group may be only a fragment of its pathway.

- FMN + H2O → Phosphate + Riboflavin in the cytosol. ACP1 FMN (EC 3.1.3.2), encoded by WP_068730793.1.
- GTP + 3 H2O → Formate + 2 H+ + Diphosphate + 2 5 Diamino 6 hydroxy 4 5 phosphoribosylamino pyrimidine in the cytosol. GTP cyclohydrolase II, encoded by WP_068733763.1 or WP_068736706.1.
- H+ + H2O + 2 5 Diamino 6 hydroxy 4 5 phosphoribosylamino pyrimidine → 5-Amino-6-(5'-phosphoribosylamino)uracil + Ammonium in the cytosol. Diaminohydroxyphosphoribosylaminopyrimidine deaminase, no gene assigned.